One subsystem of AGORA2 Clostridium amazonitimonense MGYG HGUT 01477, a genome-scale metabolic model of Clostridium amazonitimonense MGYG HGUT 01477, version 2.01: 174 reactions and 20 genes (part 1 of 2).

- 14-methyl-hexa-decanoyl-ACP + CoA <=> acyl carrier protein + fa12coa,Anteiso-C17:0 CoA Anteisoheptadecanoyl-CoA in the cytosol. 14-methyl-hexa-decanoyl-ACP[acyl-carrier-protein] transferase (EC 2.3.1.180), encoded by TV46_RS08275.
- 2-methylbutanoyl-CoA(4-) + acyl carrier protein <=> 2-methylbutanoyl-ACP,2-methylbutyryl-ACP + CoA in the cytosol. 2-methylbutanoyl-CoA[acyl-carrier-protein] transferase (EC 2.3.1.180), encoded by TV46_RS08275.
- 12-methyl-tetra-decanoyl-ACP + CoA <=> acyl carrier protein + fa4coa,Anteiso-C15:0 CoA Anteisopentadecanoyl-CoA in the cytosol. 12-methyl-tetra-decanoyl-ACP[acyl-carrier-protein] transferase (EC 2.3.1.180), encoded by TV46_RS08275.
- acyl carrier protein + isobutyryl-CoA(4-) <=> 2-methylpropionyl-ACP,isobutyryl-ACP + CoA in the cytosol. 2-methylpropionyl-CoA[acyl-carrier-protein] transferase (EC 2.3.1.180), encoded by TV46_RS08275.
- 14-methyl-pentadecanoyl-ACP + CoA <=> acyl carrier protein + fa6coa,Iso-C16:0 CoA Isohexadecanoyl-CoA in the cytosol. 14-methyl-pentadecanoyl-ACP[acyl-carrier-protein] transferase (EC 2.3.1.180), encoded by TV46_RS08275.
- 15-methyl-hexa-decanoyl-ACP + CoA <=> acyl carrier protein + fa11coa, Iso-C17:0 CoA Isoheptadecanoyl-CoA in the cytosol. 15-methyl-hexa-decanoyl-ACP[acyl-carrier-protein] transferase (EC 2.3.1.180), encoded by TV46_RS08275.
- 13-methyl-tetra-decanoyl-ACP + CoA <=> acyl carrier protein + fa3coa,Iso-C15:0 CoA Isopentadecanoyl-CoA in the cytosol. 13-methyl-tetra-decanoyl-ACP[acyl-carrier-protein] transferase (EC 2.3.1.180), encoded by TV46_RS08275.
- 12-methyl-tridecanoyl-ACP + CoA <=> acyl carrier protein + fa1coa,Iso-C14:0 CoA Isotetradecanoyl-CoA in the cytosol. 12-methyl-tridecanoyl-ACP[acyl-carrier-protein] transferase (EC 2.3.1.180), encoded by TV46_RS08275.
- acyl carrier protein + Isovaleryl-CoA <=> 3-methylbutanoyl-ACP,isovaleryl-ACP + CoA in the cytosol. 3-methylbutanoyl-CoA[acyl-carrier-protein] transferase (EC 2.3.1.180), encoded by TV46_RS08275.
- CoA + Palmitoyl-ACP (n-C16:0ACP) <=> acyl carrier protein + Palmitoyl-CoA (n-C16:0CoA) in the cytosol. hexadecanoyl-ACP[acyl-carrier-protein] transferase (EC 2.3.1.180), encoded by TV46_RS08275.
- CoA + Octadecanoyl-ACP (n-C18:0ACP) <=> acyl carrier protein + Stearoyl-CoA (n-C18:0CoA) in the cytosol. stearyl-ACP[acyl-carrier-protein] transferase (EC 2.3.1.180), encoded by TV46_RS08275.
- CoA + Myristoyl-ACP (n-C14:0ACP) <=> acyl carrier protein + Tetradecanoyl-CoA (n-C14:0CoA) in the cytosol. tetradecanoyl-ACP[acyl-carrier-protein] transferase (EC 2.3.1.180), encoded by TV46_RS08275.
- 1-tetradecanoyl-sn-glycerol 3-phosphate + Tetradecanoyl-CoA (n-C14:0CoA) => CoA + 1,2-ditetradecanoyl-sn-glycerol 3-phosphate in the cytosol. myristoyl-1-acylglycerol-3-phosphate O-acyltransferase (EC 2.3.1.51), encoded by TV46_RS10485 or TV46_RS06150 or TV46_RS10925.
- CTP + H+ + 1,2-ditetradecanoyl-sn-glycerol 3-phosphate => CDP-1,2-ditetradecanoylglycerol + Diphosphate in the cytosol. CDP-diacylglycerol synthetase (n-C14:0) (EC 2.7.7.41), encoded by TV46_RS07615.
- CDP-1,2-ditetradecanoylglycerol + Glycerol 3-phosphate => CMP + H+ + Phosphatidylglycerophosphate (ditetradecanoyl, n-C14:0) in the cytosol. Phosphatidylglycerol synthase (n-C14:0) (EC 2.7.8.5), encoded by TV46_RS15740 or TV46_RS06825.
- CDP-1,2-ditetradecanoylglycerol + L-serine => CMP + H+ + phosphatidylserine (ditetradecanoyl, n-C14:0) in the cytosol. Phosphatidylserine syntase (n-C14:0) (EC 2.7.8.8), encoded by TV46_RS10525 or TV46_RS05545.
- H+ + phosphatidylserine (ditetradecanoyl, n-C14:0) => CO2 + phosphatidylethanolamine (ditetradecanoyl, n-C14:0) in the cytosol. Phosphatidylserine decarboxylase (n-C14:0) (EC 4.1.1.65), encoded by TV46_RS15095.
- 1-octadecanoyl-sn-glycerol 3-phosphate + Stearoyl-CoA (n-C18:0CoA) => CoA + 1,2-dioctadecanoyl-sn-glycerol 3-phosphate in the cytosol. stearoyl-1-acylglycerol-3-phosphate O-acyltransferase (EC 2.3.1.51), encoded by TV46_RS10485 or TV46_RS06150 or TV46_RS10925.
- CTP + H+ + 1,2-dioctadecanoyl-sn-glycerol 3-phosphate => CDP-1,2-dioctadecanoylglycerol + Diphosphate in the cytosol. CDP-diacylglycerol synthetase (n-C18:0) (EC 2.7.7.41), encoded by TV46_RS07615.
- CDP-1,2-dioctadecanoylglycerol + Glycerol 3-phosphate => CMP + H+ + Phosphatidylglycerophosphate (dioctadecanoyl, n-C18:0) in the cytosol. Phosphatidylglycerol synthase (n-C18:0) (EC 2.7.8.5), encoded by TV46_RS15740 or TV46_RS06825.
- H2O + Phosphatidylglycerophosphate (dioctadecanoyl, n-C18:0) => Phosphatidylglycerol (dioctadecanoyl, n-C18:0) + phosphate in the cytosol. phosphatidylglycerol phosphate phosphatase (n-C18:0) (EC 3.1.3.27), no gene assigned.
- 2 Phosphatidylglycerol (dioctadecanoyl, n-C18:0) <=> cardiolipin (tetraoctadecanoyl, n-C18:0) + Glycerol in the cytosol. stearoyl-cardiolipin synthase (EC 2.7.8.-), encoded by TV46_RS13425.
- 2 Phosphatidylglycerol (ditetradecanoyl, n-C14:0) <=> cardiolipin (tetratetradecanoyl, n-C14:0) + Glycerol in the cytosol. myristoyl-cardiolipin synthase (EC 2.7.8.-), encoded by TV46_RS13425.
- 2 Phosphatidylglycerol (dihexadecanoyl, n-C16:0) <=> cardiolipin (tetrahexadecanoyl, n-C16:0) + Glycerol in the cytosol. palmitoyl-cardiolipin synthase (EC 2.7.8.-), encoded by TV46_RS13425.
- 2 Phosphatidylglycerol (12-methyl-tetradecanoyl, anteiso-C15) <=> cardiolipin (12-methyl-tetradecanoyl, anteiso-C15) + Glycerol in the cytosol. anteisopentadecanoyl-cardiolipin synthase (EC 2.7.8.-), encoded by TV46_RS13425.
- 2 Phosphatidylglycerol (14-methyl-hexadecanoyl, anteiso-C17) <=> cardiolipin (14-methyl-hexadecanoyl, anteiso-C17) + Glycerol in the cytosol. anteisoheptadecanoyl-cardiolipin synthase (EC 2.7.8.-), encoded by TV46_RS13425.
- 2 Phosphatidylglycerol (12-methyltridecanoyl, iso-C14) <=> cardiolipin (12-methyl-tridecanoyl, iso-C14) + Glycerol in the cytosol. isotetradecanoyl-cardiolipin synthase (EC 2.7.8.-), encoded by TV46_RS13425.
- 2 Phosphatidylglycerol (13-methyltetradecanoyl, iso-C15) <=> cardiolipin (13-methyl-tetradecanoyl, iso-C15) + Glycerol in the cytosol. isopentadecanoyl-cardiolipin synthase (EC 2.7.8.-), encoded by TV46_RS13425.
- 2 Phosphatidylglycerol (14-methylpentadecanoyl, iso-C16) <=> cardiolipin (14-methyl-pentadecanoyl, iso-C16) + Glycerol in the cytosol. isohexadecanoyl-cardiolipin synthase (EC 2.7.8.-), encoded by TV46_RS13425.
- 2 Phosphatidylglycerol (15-methyl-hexadecanoyl, iso-C17) <=> cardiolipin (15-methyl-hexadecanoyl, iso-C17) + Glycerol in the cytosol. isoheptadecanoyl-cardiolipin synthase (EC 2.7.8.-), encoded by TV46_RS13425.
- ATP + Glycerol => ADP + Glycerol 3-phosphate + H+ in the cytosol. Glycerol Kinase (EC 2.7.1.30), encoded by TV46_RS15650.
- Dodecanoyl-ACP (n-C12:0ACP) + Glycerol 3-phosphate => 1-acyl-sn-glycerol 3-phosphate(2-) + acyl carrier protein in the cytosol. glycerol-3-phosphate acyltransferase (C12:0) (EC 2.3.1.15), encoded by TV46_RS07745 and unknown gene.
- 1-acyl-sn-glycerol 3-phosphate(2-) + Dodecanoyl-ACP (n-C12:0ACP) => acyl carrier protein + 1,2-didodecanoyl-sn-glycerol 3-phosphate in the cytosol. 1-tetradecanoyl-sn-glycerol 3-phosphate O-acyltransferase (n-C12:0) (EC 2.3.1.51), encoded by TV46_RS10925 or TV46_RS10485 or TV46_RS06150.
- CTP + H+ + 1,2-didodecanoyl-sn-glycerol 3-phosphate => CDP-1,2-didodecanoylglycerol + Diphosphate in the cytosol. CDP-diacylglycerol synthetase (n-C12:0) (EC 2.7.7.41), encoded by TV46_RS07615.
- CDP-1,2-didodecanoylglycerol + Glycerol 3-phosphate => CMP + H+ + Phosphatidylglycerophosphate (didodecanoyl, n-C12:0) in the cytosol. Phosphatidylglycerol synthase (n-C12:0) (EC 2.7.8.5), encoded by TV46_RS06825 or TV46_RS15740.
- CDP-1,2-didodecanoylglycerol + L-serine => CMP + H+ + phosphatidylserine (didodecanoyl, n-C12:0) in the cytosol. Phosphatidylserine syntase (n-C12:0) (EC 2.7.8.8), encoded by TV46_RS10525 or TV46_RS05545.
- H+ + phosphatidylserine (didodecanoyl, n-C12:0) => CO2 + phosphatidylethanolamine (didodecanoyl, n-C12:0) in the cytosol. Phosphatidylserine decarboxylase (n-C12:0) (EC 4.1.1.65), encoded by TV46_RS15095.
- 1-acyl-sn-glycerol 3-phosphate(2-) + H2O => laurate + Glycerol 3-phosphate + H+ in the cytosol. Lysophospholipase L1 (2-acylglycerophosphotidate, n-C12:0) (EC 3.1.1.5), encoded by TV46_RS05650.
- Glycerol 3-phosphate + Myristoyl-ACP (n-C14:0ACP) => 1-tetradecanoyl-sn-glycerol 3-phosphate + acyl carrier protein in the cytosol. glycerol-3-phosphate acyltransferase (C14:0) (EC 2.3.1.15), encoded by unknown gene and TV46_RS07745.
- 1-tetradecanoyl-sn-glycerol 3-phosphate + Myristoyl-ACP (n-C14:0ACP) => acyl carrier protein + 1,2-ditetradecanoyl-sn-glycerol 3-phosphate in the cytosol. 1-tetradecanoyl-sn-glycerol 3-phosphate O-acyltransferase (n-C14:0) (EC 2.3.1.51), encoded by TV46_RS10925 or TV46_RS06150 or TV46_RS10485.
- 1-tetradecanoyl-sn-glycerol 3-phosphate + H2O => Glycerol 3-phosphate + H+ + tetradecanoate (n-C14:0) in the cytosol. Lysophospholipase L1 (2-acylglycerophosphotidate, n-C14:0) (EC 3.1.1.5), encoded by TV46_RS05650.
- Glycerol 3-phosphate + cis-tetradec-7-enoyl-[acyl-carrier protein] (n-C14:1) => 1-tetradec-7-enoyl-sn-glycerol 3-phosphate + acyl carrier protein in the cytosol. glycerol-3-phosphate acyltransferase (C14:1) (EC 2.3.1.15), encoded by TV46_RS07745 and unknown gene.
- 1-tetradec-7-enoyl-sn-glycerol 3-phosphate + cis-tetradec-7-enoyl-[acyl-carrier protein] (n-C14:1) => acyl carrier protein + 1,2-ditetradec-7-enoyl-sn-glycerol 3-phosphate in the cytosol. 1-tetradec-7-enoyl-sn-glycerol 3-phosphate O-acyltransferase (n-C14:1) (EC 2.3.1.51), encoded by TV46_RS10485 or TV46_RS06150 or TV46_RS10925.
- CTP + H+ + 1,2-ditetradec-7-enoyl-sn-glycerol 3-phosphate => CDP-1,2-ditetradec-7-enoylglycerol + Diphosphate in the cytosol. CDP-diacylglycerol synthetase (n-C14:1) (EC 2.7.7.41), encoded by TV46_RS07615.
- CDP-1,2-ditetradec-7-enoylglycerol + Glycerol 3-phosphate => CMP + H+ + Phosphatidylglycerophosphate (ditetradec-7-enoyl, n-C14:1) in the cytosol. Phosphatidylglycerol synthase (n-C14:1) (EC 2.7.8.5), encoded by TV46_RS06825 or TV46_RS15740.
- CDP-1,2-ditetradec-7-enoylglycerol + L-serine => CMP + H+ + phosphatidylserine (ditetradec-7-enoyl, n-C14:1) in the cytosol. Phosphatidylserine syntase (n-C14:1) (EC 2.7.8.8), encoded by TV46_RS10525 or TV46_RS05545.
- H+ + phosphatidylserine (ditetradec-7-enoyl, n-C14:1) => CO2 + phosphatidylethanolamine (ditetradec-7-enoyl, n-C14:1) in the cytosol. Phosphatidylserine decarboxylase (n-C14:1) (EC 4.1.1.65), encoded by TV46_RS15095.
- 1-tetradec-7-enoyl-sn-glycerol 3-phosphate + H2O => Glycerol 3-phosphate + H+ + tetradecenoate (n-C14:1) in the cytosol. Lysophospholipase L1 (2-acylglycerophosphotidate, n-C14:1) (EC 3.1.1.5), encoded by TV46_RS05650.
- Glycerol 3-phosphate + Palmitoyl-ACP (n-C16:0ACP) => 1-hexadecanoyl-sn-glycerol 3-phosphate + acyl carrier protein in the cytosol. glycerol-3-phosphate acyltransferase (C16:0) (EC 2.3.1.15), encoded by unknown gene and TV46_RS07745.
- 1-hexadecanoyl-sn-glycerol 3-phosphate + Palmitoyl-CoA (n-C16:0CoA) => CoA + 1,2-dihexadecanoyl-sn-glycerol 3-phosphate in the cytosol. palmitoyl-1-acylglycerol-3-phosphate O-acyltransferase (EC 2.3.1.51), encoded by TV46_RS10485 or TV46_RS06150 or TV46_RS10925.
- CTP + H+ + 1,2-dihexadecanoyl-sn-glycerol 3-phosphate => CDP-1,2-dihexadecanoylglycerol + Diphosphate in the cytosol. CDP-diacylglycerol synthetase (n-C16:0) (EC 2.7.7.41), encoded by TV46_RS07615.
- CDP-1,2-dihexadecanoylglycerol + Glycerol 3-phosphate => CMP + H+ + Phosphatidylglycerophosphate (dihexadecanoyl, n-C16:0) in the cytosol. Phosphatidylglycerol synthase (n-C16:0) (EC 2.7.8.5), encoded by TV46_RS15740 or TV46_RS06825.
- CDP-1,2-dihexadecanoylglycerol + L-serine => CMP + H+ + phosphatidylserine (dihexadecanoyl, n-C16:0) in the cytosol. Phosphatidylserine syntase (n-C16:0) (EC 2.7.8.8), encoded by TV46_RS10525 or TV46_RS05545.
- H+ + phosphatidylserine (dihexadecanoyl, n-C16:0) => CO2 + phosphatidylethanolamine (dihexadecanoyl, n-C16:0) in the cytosol. Phosphatidylserine decarboxylase (n-C16:0) (EC 4.1.1.65), encoded by TV46_RS15095.
- 1-hexadecanoyl-sn-glycerol 3-phosphate + Palmitoyl-ACP (n-C16:0ACP) => acyl carrier protein + 1,2-dihexadecanoyl-sn-glycerol 3-phosphate in the cytosol. 1-hexadecanoyl-sn-glycerol 3-phosphate O-acyltransferase (n-C16:0) (EC 2.3.1.51), encoded by TV46_RS06150 or TV46_RS10485 or TV46_RS10925.
- 1-hexadecanoyl-sn-glycerol 3-phosphate + H2O => Glycerol 3-phosphate + H+ + Hexadecanoate (n-C16:0) in the cytosol. Lysophospholipase L1 (2-acylglycerophosphotidate, n-C16:0) (EC 3.1.1.5), encoded by TV46_RS05650.
- Glycerol 3-phosphate + cis-hexadec-9-enoyl-[acyl-carrier protein] (n-C16:1) => 1-hexadec-9-enoyl-sn-glycerol 3-phosphate + acyl carrier protein in the cytosol. glycerol-3-phosphate acyltransferase (C16:1) (EC 2.3.1.15), encoded by unknown gene and TV46_RS07745.
- 1-hexadec-9-enoyl-sn-glycerol 3-phosphate + cis-hexadec-9-enoyl-[acyl-carrier protein] (n-C16:1) => acyl carrier protein + 1,2-dihexadec-9-enoyl-sn-glycerol 3-phosphate in the cytosol. 1-hexadec-7-enoyl-sn-glycerol 3-phosphate O-acyltransferase (n-C16:1) (EC 2.3.1.51), encoded by TV46_RS06150 or TV46_RS10485 or TV46_RS10925.
- CTP + H+ + 1,2-dihexadec-9-enoyl-sn-glycerol 3-phosphate => CDP-1,2-dihexadec-9-enoylglycerol + Diphosphate in the cytosol. CDP-diacylglycerol synthetase (n-C16:1) (EC 2.7.7.41), encoded by TV46_RS07615.
- CDP-1,2-dihexadec-9-enoylglycerol + Glycerol 3-phosphate => CMP + H+ + Phosphatidylglycerophosphate (dihexadec-9-enoyl, n-C16:1) in the cytosol. Phosphatidylglycerol synthase (n-C16:1) (EC 2.7.8.5), encoded by TV46_RS06825 or TV46_RS15740.
- CDP-1,2-dihexadec-9-enoylglycerol + L-serine => CMP + H+ + phosphatidylserine (dihexadec-9-enoyl, n-C16:1) in the cytosol. Phosphatidylserine syntase (n-C16:1) (EC 2.7.8.8), encoded by TV46_RS10525 or TV46_RS05545.
- H+ + phosphatidylserine (dihexadec-9-enoyl, n-C16:1) => CO2 + phosphatidylethanolamine (dihexadec-9enoyl, n-C16:1) in the cytosol. Phosphatidylserine decarboxylase (n-C16:1) (EC 4.1.1.65), encoded by TV46_RS15095.
- 1-hexadec-9-enoyl-sn-glycerol 3-phosphate + H2O => Glycerol 3-phosphate + H+ + Hexadecenoate (n-C16:1) in the cytosol. Lysophospholipase L1 (2-acylglycerophosphotidate, n-C16:1) (EC 3.1.1.5), encoded by TV46_RS05650.
- Glycerol 3-phosphate + Octadecanoyl-ACP (n-C18:0ACP) => 1-octadecanoyl-sn-glycerol 3-phosphate + acyl carrier protein in the cytosol. glycerol-3-phosphate acyltransferase (C18:0) (EC 2.3.1.15), encoded by unknown gene and TV46_RS07745.
- 1-octadecanoyl-sn-glycerol 3-phosphate + Octadecanoyl-ACP (n-C18:0ACP) => acyl carrier protein + 1,2-dioctadecanoyl-sn-glycerol 3-phosphate in the cytosol. 1-octadecanoyl-sn-glycerol 3-phosphate O-acyltransferase (n-C18:0) (EC 2.3.1.51), encoded by TV46_RS10485 or TV46_RS06150 or TV46_RS10925.
- 1-octadecanoyl-sn-glycerol 3-phosphate + H2O => Glycerol 3-phosphate + H+ + octadecanoate (n-C18:0) in the cytosol. Lysophospholipase L1 (2-acylglycerophosphotidate, n-C18:0) (EC 3.1.1.5), encoded by TV46_RS05650.
- Glycerol 3-phosphate + cis-octadec-11-enoyl-[acyl-carrier protein] (n-C18:1) => 1-octadec-11-enoyl-sn-glycerol 3-phosphate + acyl carrier protein in the cytosol. glycerol-3-phosphate acyltransferase (C18:1) (EC 2.3.1.15), encoded by TV46_RS07745 and unknown gene.
- 1-octadec-11-enoyl-sn-glycerol 3-phosphate + cis-octadec-11-enoyl-[acyl-carrier protein] (n-C18:1) => acyl carrier protein + 1,2-dioctadec-11-enoyl-sn-glycerol 3-phosphate in the cytosol. 1-octadec-7-enoyl-sn-glycerol 3-phosphate O-acyltransferase (n-C18:1) (EC 2.3.1.51), encoded by TV46_RS10925 or TV46_RS06150 or TV46_RS10485.
- CTP + H+ + 1,2-dioctadec-11-enoyl-sn-glycerol 3-phosphate => CDP-1,2-dioctadec-11-enoylglycerol + Diphosphate in the cytosol. CDP-diacylglycerol synthetase (n-C18:1) (EC 2.7.7.41), encoded by TV46_RS07615.
- CDP-1,2-dioctadec-11-enoylglycerol + Glycerol 3-phosphate => CMP + H+ + Phosphatidylglycerophosphate (dioctadec-11-enoyl, n-C18:1) in the cytosol. Phosphatidylglycerol synthase (n-C18:1) (EC 2.7.8.5), encoded by TV46_RS06825 or TV46_RS15740.
- CDP-1,2-dioctadec-11-enoylglycerol + L-serine => CMP + H+ + phosphatidylserine (dioctadec-11-enoyl, n-C18:1) in the cytosol. Phosphatidylserine syntase (n-C18:1) (EC 2.7.8.8), encoded by TV46_RS05545 or TV46_RS10525.
- H+ + phosphatidylserine (dioctadec-11-enoyl, n-C18:1) => CO2 + phosphatidylethanolamine (dioctadec-11-enoyl, n-C18:1) in the cytosol. Phosphatidylserine decarboxylase (n-C18:1) (EC 4.1.1.65), encoded by TV46_RS15095.
- 1-octadec-11-enoyl-sn-glycerol 3-phosphate + H2O => Glycerol 3-phosphate + H+ + octadecenoate (n-C18:1) in the cytosol. Lysophospholipase L1 (2-acylglycerophosphotidate, n-C18:1) (EC 3.1.1.5), encoded by TV46_RS05650.
- fa4coa,Anteiso-C15:0 CoA Anteisopentadecanoyl-CoA + Glycerol 3-phosphate + H+ => 1-anteisopentadecanoyl-sn-glycerol 3-phosphate (12-methyl-tetradecanoyl, anteiso-C15) + CoA in the cytosol. anteisopentadecanoyl-glycerol-3-phosphate O-acyltransferase (EC 2.3.1.15), encoded by TV46_RS07745 and unknown gene.
- 1-anteisopentadecanoyl-sn-glycerol 3-phosphate (12-methyl-tetradecanoyl, anteiso-C15) + fa4coa,Anteiso-C15:0 CoA Anteisopentadecanoyl-CoA => CoA + H+ + 1,2-dianteisopentadecanoyl-sn-glycerol 3-phosphate (12-methyl-tetradecanoyl, anteiso-C15) in the cytosol. anteisopentadecanoyl-1-acylglycerol-3-phosphate O-acyltransferase (EC 2.3.1.51), encoded by TV46_RS10925 or TV46_RS10485 or TV46_RS06150.
- CTP + H+ + 1,2-dianteisopentadecanoyl-sn-glycerol 3-phosphate (12-methyl-tetradecanoyl, anteiso-C15) => CDP-1,2-dianteisopentadecanoylglycerol (12-methyl-tetradecanoyl, anteiso-C15) + Diphosphate in the cytosol. anteisopentadecanoyl-phosphatidate cytidylyltransferase (EC 2.7.7.41), encoded by TV46_RS07615.
- CDP-1,2-dianteisopentadecanoylglycerol (12-methyl-tetradecanoyl, anteiso-C15) + Glycerol 3-phosphate => CMP + H+ + Phosphatidylglycerophosphate (12-methyl-tetradecanoyl, anteiso-C15) in the cytosol. anteisopentadecanoyl-CDPdiacylglycerolsn-glycerol-3-phosphate 3-phosphatidyltransferase (EC 2.7.8.5), encoded by TV46_RS06825 or TV46_RS15740.
- CDP-1,2-dianteisopentadecanoylglycerol (12-methyl-tetradecanoyl, anteiso-C15) + L-serine => CMP + H+ + Phosphatidylserine (12-methyl-tetradecanoyl, anteiso-C15) in the cytosol. anteisopentadecanoyl-CDPdiacylglycerol-serine O-phosphatidyltransferase (EC 2.7.8.8), encoded by TV46_RS10525 or TV46_RS05545.
- H+ + Phosphatidylserine (12-methyl-tetradecanoyl, anteiso-C15) => CO2 + Phosphatidylethanolamine (12-methyl-tetradecanoyl, anteiso-C15) in the cytosol. anteisopentadecanoyl-phosphatidylserine decarboxylase (EC 4.1.1.65), encoded by TV46_RS15095.
- fa12coa,Anteiso-C17:0 CoA Anteisoheptadecanoyl-CoA + Glycerol 3-phosphate => 1-anteisoheptadecanoyl-sn-glycerol 3-phosphate (14-methyl-hexadecanoyl, anteiso-C17) + CoA in the cytosol. anteisoheptadecanoyl-glycerol-3-phosphate O-acyltransferase (EC 2.3.1.15), encoded by TV46_RS07745 and unknown gene.
- 1-anteisoheptadecanoyl-sn-glycerol 3-phosphate (14-methyl-hexadecanoyl, anteiso-C17) + fa12coa,Anteiso-C17:0 CoA Anteisoheptadecanoyl-CoA => CoA + 1,2-dianteisoheptadecanoyl-sn-glycerol 3-phosphate (14-methyl-hexadecanoyl, anteiso-C17) in the cytosol. anteisoheptadecanoyl-1-acylglycerol-3-phosphate O-acyltransferase (EC 2.3.1.51), encoded by TV46_RS06150 or TV46_RS10485 or TV46_RS10925.
- CTP + H+ + 1,2-dianteisoheptadecanoyl-sn-glycerol 3-phosphate (14-methyl-hexadecanoyl, anteiso-C17) => CDP-1,2-dianteisoheptadecanoylglycerol (14-methyl-hexadecanoyl, anteiso-C17) + Diphosphate in the cytosol. anteisoheptadecanoyl-phosphatidate cytidylyltransferase (EC 2.7.7.41), encoded by TV46_RS07615.
- CDP-1,2-dianteisoheptadecanoylglycerol (14-methyl-hexadecanoyl, anteiso-C17) + Glycerol 3-phosphate => CMP + H+ + Phosphatidylglycerophosphate (14-methyl-hexadecanoyl, anteiso-C17) in the cytosol. anteisoheptadecanoyl-CDPdiacylglycerolsn-glycerol-3-phosphate 3-phosphatidyltransferase (EC 2.7.8.5), encoded by TV46_RS15740 or TV46_RS06825.
- H2O + Phosphatidylglycerophosphate (14-methyl-hexadecanoyl, anteiso-C17) => Phosphatidylglycerol (14-methyl-hexadecanoyl, anteiso-C17) + phosphate in the cytosol. anteisoheptadecanoyl-Phosphatidylglycerophosphate phosphohydrolase (EC 3.1.3.27), no gene assigned.
- CDP-1,2-dianteisoheptadecanoylglycerol (14-methyl-hexadecanoyl, anteiso-C17) + L-serine => CMP + H+ + Phosphatidylserine (14-methyl-hexadecanoyl, anteiso-C17) in the cytosol. anteisoheptadecanoyl-CDPdiacylglycerol-serine O-phosphatidyltransferase (EC 2.7.8.8), encoded by TV46_RS05545 or TV46_RS10525.
- H+ + Phosphatidylserine (14-methyl-hexadecanoyl, anteiso-C17) => CO2 + Phosphatidylethanolamine (14-methyl-hexadecanoyl, anteiso-C17) in the cytosol. anteisoheptadecanoyl-phosphatidylserine decarboxylase (EC 4.1.1.65), encoded by TV46_RS15095.
- H2O + 1,2-dianteisoheptadecanoyl-sn-glycerol 3-phosphate (14-methyl-hexadecanoyl, anteiso-C17) => 1,2-Dianteisoheptadecanoyl-sn-glycerol + phosphate in the cytosol. anteisoheptadecanoyl-phosphatidic acid phosphatase (EC 3.1.3.4), no gene assigned.
- 1,2-Dianteisoheptadecanoyl-sn-glycerol + UDPglucose <=> H+ + Monoglucosyl-1,2 dianteisoheptadecanoylglycerol + UDP in the cytosol. anteisoheptadecanoyl-UDP-glucosyltransferase (monoglucosyl), encoded by TV46_RS05020.

Subsystem: Glycerophospholipid metabolism